# A6HX23
Organism: Rattus norvegicus (translated from human by orthology)
Evidence: text mining, prediction, high-throughput screens or automatic expansion of pathway diagrams; not curated as such by hand
Identifier: A6HX23

Text-mined or predicted regulation:
Transcription factors without a cited paper, each regulates transcription of A6HX23: A0A8I5ZMQ8 [PAZAR, DoRothEA confidence D]; A0A8I6GM82 [RegNetwork, TRED, DoRothEA confidence D]